A KEGG organism pathway
Organism: Spirosoma sp. KCTC 42546 (Prokaryotes > Bacteria > Bacteroidota > Spirosoma)
The steps and any description are KEGG's general ones. This genome's genes are matched to them by orthology.
Only part of this genome's gene assignments is listed here.

## Reaction sequence 1
1. Pyruvate + Thiamin diphosphate => 2-(alpha-Hydroxyethyl)thiamine diphosphate. Pyruvate + Thiamin diphosphate <=> 2-(alpha-Hydroxyethyl)thiamine diphosphate + CO2 (R00014, EC 1.2.4.1). Catalysed by pyruvate dehydrogenase E1 component subunit alpha: pdhA (EXU85_34785); pyruvate dehydrogenase E1 component subunit beta: EXU85_00055.
2. 2-(alpha-Hydroxyethyl)thiamine diphosphate + Enzyme N6-(lipoyl)lysine <=> [Dihydrolipoyllysine-residue acetyltransferase] S-acetyldihydrolipoyllysine + Thiamin diphosphate (R03270, EC 1.2.4.1). Catalysed by pyruvate dehydrogenase E1 component subunit alpha: pdhA; pyruvate dehydrogenase E1 component subunit beta: EXU85_00055.
3. [Dihydrolipoyllysine-residue acetyltransferase] S-acetyldihydrolipoyllysine => Acetyl-CoA + Enzyme N6-(dihydrolipoyl)lysine. Acetyl-CoA + Enzyme N6-(dihydrolipoyl)lysine <=> CoA + [Dihydrolipoyllysine-residue acetyltransferase] S-acetyldihydrolipoyllysine (R02569, EC 2.3.1.12). Catalysed by pyruvate dehydrogenase E2 component (dihydrolipoyllysine-residue acetyltransferase): EXU85_23570.
  Alternative to steps 1-3: Pyruvate => Acetyl-CoA. Pyruvate + CoA + NAD+ <=> Acetyl-CoA + CO2 + NADH + H+ (R00209, EC 1.2.1.104). Catalysed by pyruvate dehydrogenase E1 component subunit alpha: pdhA; pyruvate dehydrogenase E1 component subunit beta: EXU85_00055; dihydrolipoyl dehydrogenase: lpdA (EXU85_01645), lpdA (EXU85_31920); pyruvate dehydrogenase E2 component (dihydrolipoyllysine-residue acetyltransferase): EXU85_23570.
4. Enzyme N6-(dihydrolipoyl)lysine <=> Enzyme N6-(lipoyl)lysine. Enzyme N6-(dihydrolipoyl)lysine + NAD+ <=> Enzyme N6-(lipoyl)lysine + NADH + H+ (R07618, EC 1.8.1.4). Catalysed by dihydrolipoyl dehydrogenase: lpdA.

## Reaction sequence 2
1. Octanoyl-[acp] => [Lipoyl-carrier protein E2]-N6-octanoyl-L-lysine. Octanoyl-[acp] + Lipoyl-carrier protein E2 <=> [Lipoyl-carrier protein E2]-N6-octanoyl-L-lysine + Acyl-carrier protein (R12427, EC 2.3.1.181). Catalysed by lipoyl(octanoyl) transferase: lipB (EXU85_01910).
2. [Lipoyl-carrier protein E2]-N6-octanoyl-L-lysine => Enzyme N6-(dihydrolipoyl)lysine. [Lipoyl-carrier protein E2]-N6-octanoyl-L-lysine + [Fe-S] cluster scaffold protein carrying a [4Fe-4S]2+ cluster + 2 S-Adenosyl-L-methionine + 2 Reduced [2Fe-2S] ferredoxin + 8 H+ <=> Enzyme N6-(dihydrolipoyl)lysine + [Fe-S] cluster scaffold protein + 2 Hydrogen sulfide + 4 Fe2+ + 2 L-Methionine + 2 5'-Deoxyadenosine + 2 Oxidized [2Fe-2S] ferredoxin (R12423, EC 2.8.1.8). Catalysed by lipoyl synthase: lipA (EXU85_07580).
3. From the substrate of step 1: Octanoyl-[acp] => [Glycine cleavage system H]-N6-octanoyl-L-lysine. Octanoyl-[acp] + Glycine cleavage system H <=> [Glycine cleavage system H]-N6-octanoyl-L-lysine + Acyl-carrier protein (R12428, EC 2.3.1.181). Catalysed by lipoyl(octanoyl) transferase: lipB.
4. [Glycine cleavage system H]-N6-octanoyl-L-lysine => Dihydrolipoylprotein. [Glycine cleavage system H]-N6-octanoyl-L-lysine + [Fe-S] cluster scaffold protein carrying a [4Fe-4S]2+ cluster + 2 S-Adenosyl-L-methionine + 2 Reduced [2Fe-2S] ferredoxin + 8 H+ <=> Dihydrolipoylprotein + [Fe-S] cluster scaffold protein + 2 Hydrogen sulfide + 4 Fe2+ + 2 L-Methionine + 2 5'-Deoxyadenosine + 2 Oxidized [2Fe-2S] ferredoxin (R12424, EC 2.8.1.8). Catalysed by lipoyl synthase: lipA.

## Reaction sequence 3
1. Glycine + Lipoylprotein <=> [Protein]-S8-aminomethyldihydrolipoyllysine + CO2 (R03425, EC 1.4.4.2). Catalysed by glycine cleavage system P protein (glycine dehydrogenase): gcvP (EXU85_00925).
2. [Protein]-S8-aminomethyldihydrolipoyllysine + Tetrahydrofolate <=> Dihydrolipoylprotein + 5,10-Methylenetetrahydrofolate + Ammonia (R04125, EC 2.1.2.10). Catalysed by glycine cleavage system T protein (aminomethyltransferase): gcvT (EXU85_05555).
3. Dihydrolipoylprotein <=> Lipoylprotein. Dihydrolipoylprotein + NAD+ <=> Lipoylprotein + NADH + H+ (R03815, EC 1.8.1.4). Catalysed by dihydrolipoyl dehydrogenase: lpdA.
4. From the substrate of step 2: Glycine + Tetrahydrofolate => Ammonia + 5,10-Methylenetetrahydrofolate. Glycine + Tetrahydrofolate + NAD+ <=> 5,10-Methylenetetrahydrofolate + Ammonia + CO2 + NADH + H+ (R01221, EC 1.4.1.27). Catalysed by glycine cleavage system P protein (glycine dehydrogenase): gcvP; dihydrolipoyl dehydrogenase: lpdA; glycine cleavage system T protein (aminomethyltransferase): gcvT; glycine cleavage system H protein: gcvH (EXU85_30670).

## Further reactions
  2-Oxoglutarate + Thiamin diphosphate => 3-Carboxy-1-hydroxypropyl-ThPP. 2-Oxoglutarate + Thiamin diphosphate <=> 3-Carboxy-1-hydroxypropyl-ThPP + CO2 (R00621, EC 1.2.4.2). Catalysed by 2-oxoglutarate dehydrogenase E1 component: EXU85_33355.
  3-Carboxy-1-hydroxypropyl-ThPP + Enzyme N6-(lipoyl)lysine <=> [Dihydrolipoyllysine-residue succinyltransferase] S-succinyldihydrolipoyllysine + Thiamin diphosphate (R03316, EC 1.2.4.2). Catalysed by 2-oxoglutarate dehydrogenase E1 component: EXU85_33355.
  [Dihydrolipoyllysine-residue succinyltransferase] S-glutaryldihydrolipoyllysine => Enzyme N6-(dihydrolipoyl)lysine + Glutaryl-CoA. Glutaryl-CoA + Enzyme N6-(dihydrolipoyl)lysine <=> CoA + [Dihydrolipoyllysine-residue succinyltransferase] S-glutaryldihydrolipoyllysine (R02571, EC 2.3.1.61). Catalysed by 2-oxoglutarate dehydrogenase E2 component (dihydrolipoamide succinyltransferase): EXU85_11585, odhB (EXU85_33360).
  [Dihydrolipoyllysine-residue succinyltransferase] S-succinyldihydrolipoyllysine => Succinyl-CoA + Enzyme N6-(dihydrolipoyl)lysine. Succinyl-CoA + Enzyme N6-(dihydrolipoyl)lysine <=> CoA + [Dihydrolipoyllysine-residue succinyltransferase] S-succinyldihydrolipoyllysine (R02570, EC 2.3.1.61). Catalysed by 2-oxoglutarate dehydrogenase E2 component (dihydrolipoamide succinyltransferase): EXU85_11585, odhB.

The pathway described above: Lipoic acid metabolism - Spirosoma sp. KCTC 42546
KEGG pathway spik00785
Class: Metabolism > Metabolism of cofactors and vitamins

## Modules complete in this genome
  Glycine cleavage system (M00621)
  Pyruvate oxidation, pyruvate => acetyl-CoA (M00307)
  Lipoic acid biosynthesis, plants and bacteria, octanoyl-ACP => dihydrolipoyl-E2/H (M00881)
